Pathway: Glyoxylate and dicarboxylate metabolism - Entomoplasma freundtii
KEGG pathway efr00630
Organism: Entomoplasma freundtii (Prokaryotes > Bacteria > Mycoplasmatota > Entomoplasma)
Genes are placed on KEGG's reference pathway by orthology. The organism may not use every step.
Class: Metabolism > Carbohydrate metabolism

Reactions
  Glycine => L-Serine. 5,10-Methylenetetrahydrofolate + Glycine + H2O <=> Tetrahydrofolate + L-Serine (R00945, EC 2.1.2.1). Catalysed by glycine hydroxymethyltransferase: glyA (EFREU_v1c06570).
  Glycine => Ammonia. Glycine + Tetrahydrofolate + NAD+ <=> 5,10-Methylenetetrahydrofolate + Ammonia + CO2 + NADH + H+ (R01221, EC 1.4.1.27). Catalysed by dihydrolipoyl dehydrogenase: pdhD (EFREU_v1c02040).
